Transport, extracellular in Kordiimonas lacus S3 22
Subsystem of EMBL GEMs Kordiimonas lacus S3 22, a genome-scale metabolic model of Kordiimonas lacus S3 22. It holds 24 reactions and 13 genes.
The model file names no subsystems; reactions are grouped by the subsystem or pathway that their identifiers have in BiGG, VMH, KEGG or MetaCyc, so a group may be only a fragment of its pathway.

- Acetaldehyde [extracellular space] ⇌ Acetaldehyde [cytosol]. Acetaldehyde reversible transport, spontaneous (no gene).
- L-Alanine [extracellular space] + Sodium [extracellular space] → L-Alanine [cytosol] + Sodium [cytosol]. Alanine-Sodium symporter, encoded by WP_068305702.1.
- L-Arginine [extracellular space] + H+ [extracellular space] → L-Arginine [cytosol] + H+ [cytosol]. L arganine reversible transport via proton symport, encoded by WP_068304911.1.
- Benzoate [extracellular space] ⇌ Benzoate [cytosol]. Benzoate transport (diffusion), spontaneous (no gene).
- Choline [extracellular space] + H+ [extracellular space] ⇌ Choline [cytosol] + H+ [cytosol]. Choline transport via proton symport, encoded by WP_068305335.1.
- CO2 [extracellular space] ⇌ CO2 [cytosol]. CO2 transporter via diffusion, spontaneous (no gene).
- Ethanolamine [extracellular space] ⇌ Ethanolamine [cytosol]. Ethanolamine transport via diffusion  extracellular, no gene assigned.
- Formate [extracellular space] ⇌ Formate [cytosol]. Formate transport via diffusion, encoded by WP_068302912.1.
- D-Glucose [extracellular space] + H+ [extracellular space] → D-Glucose [cytosol] + H+ [cytosol]. D-glucose transport in via proton symport, encoded by WP_068304507.1.
- D-Glyceraldehyde [extracellular space] ⇌ D-Glyceraldehyde [cytosol]. Glyceraldehyde facilitated diffusion, encoded by WP_068304228.1.
- Glycerol [cytosol] ⇌ Glycerol [extracellular space]. Glycerol transport via channel, encoded by WP_068304228.1.
- H2O [extracellular space] ⇌ H2O [cytosol]. H2O transport via diffusion, spontaneous (no gene).
- Hydrogen sulfide [extracellular space] ⇌ Hydrogen sulfide [cytosol]. H2St, spontaneous (no gene).
- H+ [extracellular space] + Potassium [extracellular space] → H+ [cytosol] + Potassium [cytosol]. Potassium reversible transport  via proton symport, encoded by WP_068308683.1.
- H+ [extracellular space] + Lactose [extracellular space] ⇌ H+ [cytosol] + Lactose [cytosol]. Lactose transport via proton symport, no gene assigned.
- 2 Sodium [cytosol] + 3 H+ [extracellular space] → 3 H+ [cytosol] + 2 Sodium [extracellular space]. Sodium proton antiporter (H:NA is 1.5), encoded by WP_068305484.1.
- Ammonium [extracellular space] ⇌ Ammonium [cytosol]. Ammonia reversible transport, encoded by WP_068306337.1 (can also be spontaneous).
- O2 [extracellular space] ⇌ O2 [cytosol]. O2 transport  diffusion, spontaneous (no gene).
- H+ [extracellular space] + Phosphate [extracellular space] ⇌ H+ [cytosol] + Phosphate [cytosol]. Phosphate reversible transport via symport, encoded by WP_068308410.1.
- H+ [extracellular space] + L-Proline [extracellular space] ⇌ H+ [cytosol] + L-Proline [cytosol]. L proline reversible transport via proton symport, encoded by WP_068302330.1.
- Sodium [extracellular space] + L-Proline [extracellular space] → Sodium [cytosol] + L-Proline [cytosol]. Na+/Proline-L symporter, encoded by WP_068302330.1.
- 2 Sodium [extracellular space] + Sulfate [extracellular space] → 2 Sodium [cytosol] + Sulfate [cytosol]. SO4t4 2, encoded by WP_068304565.1.
- Spermidine [cytosol] + H+ [extracellular space] → H+ [cytosol] + Spermidine [extracellular space]. Spermidine transport out via proton antiport, encoded by WP_068306895.1.
- Urea [extracellular space] ⇌ Urea [cytosol]. Urea transport via facilitate diffusion, encoded by WP_068304228.1.